One subsystem of AGORA2 Comamonas aquatica NBRC 14918, a genome-scale metabolic model of Comamonas aquatica NBRC 14918, version 2.01: 10 reactions and 10 genes.

- ATP + NAD+ => ADP + H+ + NADP+ in the cytosol. NAD Kinase (EC 2.7.1.23), encoded by CA2_RS11140. Rhea 18632; KEGG R00104; MetaNetX MNXR101882.
- dTTP + NAD+ => dTDP + H+ + NADP+ in the cytosol. NAD kinase (dTTP) (EC 2.7.1.23), encoded by CA2_RS11140. MetaNetX MNXR94325.
- ATP + Deamino-NAD+ + Ammonium => AMP + H+ + NAD+ + Diphosphate in the cytosol. NAD synthase (nh3) (EC 6.3.1.5, 6.3.5.1), encoded by CA2_RS05165. Rhea 21191; KEGG R00189; MetaNetX MNXR101897.
- ATP + Deamino-NAD+ + L-glutamine + H2O => AMP + L-glutamate + H+ + NAD+ + Diphosphate in the cytosol. NAD Synthase (Glutamine-Hydrolysing) (EC 6.3.5.1), encoded by CA2_RS05165. Rhea 24387; KEGG R00257; MetaNetX MNXR97678.
- ATP + H+ + NMN => NAD+ + Diphosphate in the cytosol. nicotinamide-nucleotide adenylyltransferase (EC 2.7.7.1, 2.7.7.18), encoded by CA2_RS07420. Rhea 21363; KEGG R00137; MetaNetX MNXR95841.
- H2O + Nicotinamide => Nicotinate + Ammonium in the cytosol. nicotinamidase (EC 3.5.1.19), encoded by CA2_RS07410. MetaNetX MNXR83458.
- H+ + Nicotinate + 5-Phospho-alpha-D-ribose 1-diphosphate => Nicotinate D-ribonucleotide + Diphosphate in the cytosol. NAPRTase (EC 2.4.2.11), encoded by CA2_RS11750 or CA2_RS07415. MetaNetX MNXR101910.
- 5,6-Dimethylbenzimidazole + Nicotinate D-ribonucleotide => N1-(5-Phospho-alpha-D-ribosyl)-5,6-dimethylbenzimidazole + H+ + Nicotinate in the cytosol. Nicotinate-nucleotide dimethylbenzimidazole phosphoribosyltransferase (EC 2.4.2.21), encoded by CA2_RS09920. MetaNetX MNXR3837.
- H2O + Nicotinate D-ribonucleotide => Nicotinate D-ribonucleoside + phosphate in the cytosol. Nicotinate D-Ribonucleotide Phosphohydrolase (EC 3.1.3.-, 3.1.3.5), encoded by CA2_RS07590. Rhea 30938; KEGG R03346; MetaNetX MNXR102027.
- NAD+ + NADPH <=> NADH + NADP+ in the cytosol. NAD(P) transhydrogenase (B-specific) (EC 1.6.1.1), encoded by CA2_RS05025 or CA2_RS05030. MetaNetX MNXR3771.

Subsystem: NAD metabolism